Spermidine biosynthesis in Amycolatopsis coloradensis

Class: Amine and polyamine biosynthesis. Proteins placed by automatic annotation (unreviewed entries).

Sub-pathway: spermidine from putrescine
Step 1 of 1: spermidine synthase (EC 2.5.1.16). Genes: speE (BS329_16310, A0A1R0KTI6)
  S-adenosyl 3-(methylsulfanyl)propylamine + putrescine = S-methyl-5'-thioadenosine + spermidine + H(+) [RHEA:12721]
